One subsystem of AGORA2 Ralstonia insidiosa FC1138, a genome-scale metabolic model of Ralstonia insidiosa FC1138, version 2.01: 22 reactions and 18 genes.

- chorismate + L-glutamine -> 4-amino-4-deoxychorismate + L-glutamate in the cytosol. 4-amino-4-deoxychorismate synthase (EC 2.6.1.85), encoded by ACS15_RS15165 or ACS15_RS15165 or ACS15_RS13690. MetaNetX MNXR30623.
- 4-amino-4-deoxychorismate -> 4-Aminobenzoate + H+ + Pyruvate in the cytosol. 4-aminobenzoate synthase (EC 4.1.3.38), encoded by ACS15_RS13690. MetaNetX MNXR467.
- 2-Amino-4-hydroxy-6-hydroxymethyl-7,8-dihydropteridine + 4-Aminobenzoate -> Dihydropteroate + H2O in the cytosol. dihydropteroate synthase (EC 2.5.1.15), encoded by ACS15_RS06155. MetaNetX MNXR1587.
- ATP + Dihydropteroate + L-glutamate -> ADP + 7,8-Dihydrofolate + H+ + phosphate in the cytosol. dihydrofolate synthase (EC 6.3.2.12), encoded by ACS15_RS05705 and ACS15_RS05705. MetaNetX MNXR32670.
- 7,8-Dihydrofolate + NADP+ <-> Folate + NADPH in the cytosol. dihydrofolate reductase (EC 1.5.1.3), encoded by ACS15_RS00345 or (ACS15_RS24940 or ACS15_RS11620). MetaNetX MNXR2269.
- 7,8-Dihydrofolate + H+ + NADPH <-> NADP+ + 5,6,7,8-Tetrahydrofolate in the cytosol. Dihydrofolate Reductase (EC 1.5.1.3), encoded by ACS15_RS00345 or (ACS15_RS24940 or ACS15_RS11620). Rhea 15012; KEGG R00939; MetaNetX MNXR97401.
- ATP + L-glutamate + 5,6,7,8-Tetrahydrofolate -> ADP + H+ + phosphate + Tetrahydrofolyl-[Glu](2) in the cytosol. TetrahydrofolateL-glutamate gamma-ligase (ADP-forming) (EC 6.3.2.17), encoded by ACS15_RS05705 and ACS15_RS05705. MetaNetX MNXR82872.
- 2-Amino-4-hydroxy-6-hydroxymethyl-7,8-dihydropteridine diphosphate + 4-Aminobenzoate -> Dihydropteroate + Diphosphate in the cytosol. dihydropteroate synthase (EC 2.5.1.15), encoded by ACS15_RS06155. MetaNetX MNXR69004.
- 10-Formyltetrahydrofolate + ATP + 4 L-glutamate -> 10-formyltetrahydrofolate-[Glu](5) + ADP + 3 H2O + H+ + phosphate in the cytosol. Folylpolyglutamate Synthetase (10Fthf) (EC 6.3.2.17), encoded by ACS15_RS05705 and ACS15_RS05705. MetaNetX MNXR81305.
- 7,8-dihydroneopterin 3-triphosphate(4-) + 3 H2O -> Dihydroneopterin + 2 H+ + 3 phosphate in the cytosol. alkaline phosphatase (Dihydroneopterin) (EC 3.1.3.1), encoded by ACS15_RS08525 or ACS15_RS18045 or ACS15_RS18040. MetaNetX MNXR603.
- Dihydroneopterin -> 2-Amino-4-hydroxy-6-hydroxymethyl-7,8-dihydropteridine + glycolaldehyde in the cytosol. dihydroneopterin aldolase (EC 4.1.2.25), encoded by ACS15_RS00350. MetaNetX MNXR1567.
- 2-Amino-4-hydroxy-6-hydroxymethyl-7,8-dihydropteridine + ATP -> 2-Amino-4-hydroxy-6-hydroxymethyl-7,8-dihydropteridine diphosphate + AMP + H+ in the cytosol. 2-amino-4-hydroxy-6-hydroxymethyldihydropteridine diphosphokinase (EC 2.7.6.3), encoded by ACS15_RS13665. MetaNetX MNXR55638.
- meso-2,6-Diaminoheptanedioate + H2O + NADP+ <-> H+ + L-2-Amino-6-oxopimelate + NADPH + Ammonium in the cytosol. Meso-diaminopimelate D-dehydrogenase (EC 1.4.1.16), no gene assigned. MetaNetX MNXR93769.
- 5-formyltetrahydrofolate(2-) + ATP -> ADP + 5,10-Methenyltetrahydrofolate + phosphate in the cytosol. 5-Formethyltetrahydrofolate Cyclo-Ligase (EC 6.3.3.2), encoded by ACS15_RS18085. Rhea 10491; KEGG R02301; MetaNetX MNXR99668.
- H2O + 5,10-Methenyltetrahydrofolate <-> 10-Formyltetrahydrofolate + H+ in the cytosol. Methenyltetrahydrofolate Cyclohydrolase (EC 3.5.4.9), encoded by ACS15_RS07265 and ACS15_RS07265. Rhea 23703; KEGG R01655; MetaNetX MNXR101748.
- 10-Formyltetrahydrofolate + H2O -> Formate + H+ + 5,6,7,8-Tetrahydrofolate in the cytosol. formyltetrahydrofolate deformylase (EC 3.5.1.10), encoded by ACS15_RS05990. MetaNetX MNXR2317.
- 5,10-Methylenetetrahydrofolate + NADP+ <-> 5,10-Methenyltetrahydrofolate + NADPH in the cytosol. Methylenetetrahydrofolate Dehydrogenase (NADP) (EC 1.5.1.5), encoded by ACS15_RS07265 and ACS15_RS07265. Rhea 22815; KEGG R01220; MetaNetX MNXR101749.
- 5-Methyltetrahydrofolate + NADP+ <-> 2 H+ + 5,10-Methylenetetrahydrofolate + NADPH in the cytosol. methylenetetrahydrofolate reductase NADPH2 (EC 1.5.1.20), encoded by ACS15_RS18070. MetaNetX MNXR3645.
- GTP + H2O -> Formamidopyrimidine nucleoside triphosphate in the cytosol. GTP 7, 8-8, 9-Dihydrolase (EC 3.5.4.16), encoded by ACS15_RS22860 or ACS15_RS04555. MetaNetX MNXR2834.
- Formamidopyrimidine nucleoside triphosphate + H2O -> 2,5-Diaminopyrimidine nucleoside triphosphate + Formate + H+ in the cytosol. Formamidopyrimidine Nucleoside Triphosphate 7, 8-8, 9-Dihydrolase (EC 3.5.4.16), encoded by ACS15_RS22860 or ACS15_RS04555. MetaNetX MNXR85297.
- 2,5-Diaminopyrimidine nucleoside triphosphate -> 2,5-Diamino-6-(5-triphosphoryl-3,4-trihydroxy-2-oxopentyl)- amino-4-oxopyrimidine in the cytosol. GTP 7, 8-8, 9-Dihydrolase (EC 3.5.4.16), encoded by ACS15_RS22860 or ACS15_RS04555. MetaNetX MNXR74388.
- 7,8-dihydroneopterin 3-triphosphate(4-) + H2O -> 2,5-Diamino-6-(5-triphosphoryl-3,4-trihydroxy-2-oxopentyl)- amino-4-oxopyrimidine in the cytosol. 2-Amino-4-Hydroxy-6- (Erythro-1, 2, 3-Trihydroxypropyl) Dihydropteridine Triphosphate 7, 8-8, 9-Dihydrolase (EC 3.5.4.16), encoded by ACS15_RS22860 or ACS15_RS04555. MetaNetX MNXR74304.

Genes: ACS15_RS13690, ACS15_RS15165, ACS15_RS08525, ACS15_RS18045, ACS15_RS18040, ACS15_RS00345, ACS15_RS24940, ACS15_RS11620, ACS15_RS05705, ACS15_RS00350, ACS15_RS06155, ACS15_RS18085, ACS15_RS05990, ACS15_RS13665, ACS15_RS18070, ACS15_RS07265, ACS15_RS22860, ACS15_RS04555

Subsystem: Folate metabolism